Pathway: ABC transporters - Theileria equi
KEGG pathway beq02010
Organism: Theileria equi (Eukaryotes > Protists > Alveolates > Apicomplexans)
Projected from a reference pathway through KEGG orthologs, so not all of it need apply to this organism.
Class: Environmental Information Processing > Membrane transport

[Genes]
* BEWA_035250: ABC transporter, ATP-binding protein family member protein [K05657]
* BEWA_021950: ABC transporter, ATP-binding protein family member protein [K05662]
* BEWA_046700: ABC transporter, ATP-binding protein domain containing protein [K05666]
